Organism: Slackia heliotrinireducens DSM 20476, genome GCF_000023885.1 (Actinomycetota); 12 of 14 orthologous groups of one pathway present.

- GlnS, Glutamyl-tRNA synthetase (COG0008; EC 6.1.1.17): SHEL_RS04820 (WP_012798125.1, 492 aa), SHEL_RS06605 (WP_012798472.1, 317 aa)
- HemA, Glutamyl-tRNA reductase (COG0373; EC 1.2.1.70): SHEL_RS05690 (WP_012798297.1, 464 aa)
- HemL, Glutamate-1-semialdehyde aminotransferase (COG0001; EC 5.4.3.8): SHEL_RS05720 (WP_012798303.1, 429 aa)
- HemB, Delta-aminolevulinic acid dehydratase (porphobilinogen synthase) (COG0113; EC 4.2.1.24): SHEL_RS05710 (WP_012798301.1, 330 aa)
- HemC, Porphobilinogen deaminase (COG0181; EC 2.5.1.61): SHEL_RS05695 (WP_012798298.1, 318 aa)
- HemD, Uroporphyrinogen-III synthase (COG1587; EC 4.2.1.75): SHEL_RS05700 (WP_012798299.1, 546 aa)
- HemE, Uroporphyrinogen-III decarboxylase (COG0407; EC 4.1.1.37): SHEL_RS00920 (WP_012797368.1, 375 aa), SHEL_RS08975 (WP_012798951.1, 358 aa), SHEL_RS09580 (WP_012799072.1, 373 aa), SHEL_RS09585 (WP_012799073.1, 363 aa), SHEL_RS12730 (WP_012799689.1, 358 aa), SHEL_RS12865 (WP_012799715.1, 341 aa), SHEL_RS12875 (WP_012799717.1, 296 aa)
- HemN, Coproporphyrinogen III oxidase, SAM-dependent (COG0635; EC 1.3.98.3): SHEL_RS05045 (WP_012798169.1, 372 aa), SHEL_RS13690 (WP_050749600.1, 470 aa)
- FldA, Protoporphyrinogen IX dehydrogenase (menaquionone) (COG0716; EC 1.3.5.3): SHEL_RS05165 (WP_012798194.1, 138 aa), SHEL_RS08915 (WP_012798939.1, 157 aa), SHEL_RS09040 (WP_012798964.1, 174 aa)
- HemY, Protoporphyrinogen IX oxidase (COG1232; EC 1.3.3.4): SHEL_RS03415 (WP_012797862.1, 410 aa)
- HemH, Protoheme ferro-lyase (ferrochelatase) (COG0276; EC 4.99.1.1): SHEL_RS13300 (WP_050749597.1, 331 aa)
- CysG2, Siroheme synthase (precorrin-2 oxidase/ferrochelatase domain) (COG1648; EC 1.3.1.76): SHEL_RS05685 (WP_169304507.1, 237 aa)
Not found in this genome: HemF (COG0408), HemJ (COG1981)

Pathway or system: Heme biosynthesis.
